# RNA processing > RNA surveillance > mRNA deadenylation-dependent decay > mRNA deadenylation > CCR4-NOT complex > component NOT2

Organism: Erigeron canadensis
Source: MapMan bin assignment (PLAZA 5.0)

Genes assigned to this bin (3):
- ECA236G0810
- ECA240G2378
- ECA247G4039

Identifier: 16.4.2.1.2.4
Parent bin: RNA processing > RNA surveillance > mRNA deadenylation-dependent decay > mRNA deadenylation > CCR4-NOT complex
